# RNA polymerase - Gallus gallus (chicken)
KEGG pathway gga03020
Organism: Gallus gallus (chicken) (Eukaryotes > Animals > Birds > Galliformes)
Projected from a reference pathway through KEGG orthologs, so not all of it need apply to this organism.
Class: Genetic Information Processing > Transcription

[Genes]
- POLR2B (422621): DNA-directed RNA polymerase II subunit RPB2 [K03010; EC 2.7.7.6]
- POLR2C (415635): DNA-directed RNA polymerase II subunit RPB3 [K03011]
- POLR2J (107049063): DNA-directed RNA polymerase II subunit RPB11-a [K03008]
- POLR2D (424754): DNA-directed RNA polymerase II subunit RPB4 [K03012]
- POLR2I (426289): DNA-directed RNA polymerase II subunit RPB9 isoform X1 [K03017]
- POLR3B (418071): DNA-directed RNA polymerase III subunit RPC2 [K03021; EC 2.7.7.6]
- POLR3A (423727): DNA-directed RNA polymerase III subunit RPC1 [K03018; EC 2.7.7.6]
- POLR1D (428713): DNA-directed RNA polymerases I and III subunit RPAC2 [K03020]
- POLR1C (421452): DNA-directed RNA polymerases I and III subunit RPAC1 isoform 1 [K03027]
- 107050951: DNA-directed RNA polymerase III subunit RPC3 [K03023]
- POLR3D (107050002): LOW QUALITY PROTEIN: DNA-directed RNA polymerase III subunit RPC4 [K03026]
- POLR3E (416620): DNA-directed RNA polymerase III subunit RPC5 isoform X1 [K14721]
- POLR3F (416723): DNA-directed RNA polymerase III subunit RPC6 [K03025]
- POLR3G (427105): DNA-directed RNA polymerase III subunit RPC7 isoform X2 [K03024]
- POLR3H (417990): DNA-directed RNA polymerase III subunit RPC8 [K03022]
- CRCP (396022): DNA-directed RNA polymerase III subunit RPC9 isoform a [K25304]
- POLR1B (101749883): DNA-directed RNA polymerase I subunit RPA2 [K03002; EC 2.7.7.6]
- POLR1A (422910): LOW QUALITY PROTEIN: DNA-directed RNA polymerase I subunit RPA1 [K02999; EC 2.7.7.6]
- TWISTNB (420603): DNA-directed RNA polymerase I subunit RPA43 [K03004]
- POLR1E (426805): DNA-directed RNA polymerase I subunit RPA49 [K03005]
- POLR2E (420103): DNA-directed RNA polymerases I, II, and III subunit RPABC1 [K03013]
- POLR2F (395486): DNA-directed RNA polymerases I, II, and III subunit RPABC2 [K03014]
- POLR2H (424954): DNA-directed RNA polymerases I, II, and III subunit RPABC3 isoform 1 [K03016]
- POLR2K (112529926): DNA-directed RNA polymerases I, II, and III subunit RPABC4 [K03009]
- POLR2L (770704): DNA-directed RNA polymerases I, II, and III subunit RPABC5 [K03007]
